# Aminoacyl-tRNA biosynthesis - Candidatus Chazhemtobacterium aquaticus
KEGG pathway caqa00970
Organism: Candidatus Chazhemtobacterium aquaticus (Prokaryotes > Bacteria > Bacteria incertae sedis > Chazhemtobacterium)
Derived from the reference map by orthology, which does not show that the pathway is active here.
Only part of this genome's gene assignments is listed here.
Class: Genetic Information Processing > Translation

## Reactions
- L-Tyrosine => L-Tyrosyl-tRNA(Tyr). ATP + L-Tyrosine + tRNA(Tyr) <=> AMP + Diphosphate + L-Tyrosyl-tRNA(Tyr) (R02918, EC 6.1.1.1). Catalysed by tyrosyl-tRNA synthetase: MICH65_0038.
- L-Arginine => L-Arginyl-tRNA(Arg). ATP + L-Arginine + tRNA(Arg) <=> AMP + Diphosphate + L-Arginyl-tRNA(Arg) (R03646, EC 6.1.1.19). Catalysed by arginyl-tRNA synthetase: MICH65_0763.
- L-Asparaginyl-tRNA(Asn) => L-Aspartyl-tRNA(Asn). L-Asparaginyl-tRNA(Asn) + L-Glutamate + Orthophosphate + ADP <=> L-Aspartyl-tRNA(Asn) + L-Glutamine + ATP + H2O (R04212, EC 6.3.5.6). Catalysed by aspartyl-tRNA(Asn)/glutamyl-tRNA(Gln) amidotransferase subunit A: MICH65_0642; aspartyl-tRNA(Asn)/glutamyl-tRNA(Gln) amidotransferase subunit B: MICH65_0641; aspartyl-tRNA(Asn)/glutamyl-tRNA(Gln) amidotransferase subunit C: MICH65_0643.
- Glutaminyl-tRNA => L-Glutamyl-tRNA(Gln). Glutaminyl-tRNA + L-Glutamate + Orthophosphate + ADP <=> L-Glutamyl-tRNA(Gln) + L-Glutamine + ATP + H2O (R03905, EC 6.3.5.7). Catalysed by aspartyl-tRNA(Asn)/glutamyl-tRNA(Gln) amidotransferase subunit A: MICH65_0642; aspartyl-tRNA(Asn)/glutamyl-tRNA(Gln) amidotransferase subunit B: MICH65_0641; aspartyl-tRNA(Asn)/glutamyl-tRNA(Gln) amidotransferase subunit C: MICH65_0643.
- Glycine => Glycyl-tRNA(Gly). ATP + Glycine + tRNA(Gly) <=> AMP + Diphosphate + Glycyl-tRNA(Gly) (R03654, EC 6.1.1.14). Catalysed by glycyl-tRNA synthetase: MICH65_0552.
- L-Leucine => L-Leucyl-tRNA. ATP + L-Leucine + tRNA(Leu) <=> AMP + Diphosphate + L-Leucyl-tRNA (R03657, EC 6.1.1.4). Catalysed by leucyl-tRNA synthetase: MICH65_0826.
- L-Phenylalanine => L-Phenylalanyl-tRNA(Phe). ATP + L-Phenylalanine + tRNA(Phe) <=> AMP + Diphosphate + L-Phenylalanyl-tRNA(Phe) (R03660, EC 6.1.1.20). Catalysed by phenylalanyl-tRNA synthetase beta chain: MICH65_0665.
- L-Aspartate => L-Aspartyl-tRNA(Asp). tRNA(Asp) + L-Aspartate + ATP <=> L-Aspartyl-tRNA(Asp) + Diphosphate + AMP (R05577, EC 6.1.1.12). Catalysed by aspartyl-tRNA synthetase: MICH65_0358.

## Other genes on the map
- MICH65_R0034: tRNA-Gln [K14223]
